Lipid IV(A) biosynthesis in Weeksella virosa DSM 16922

Class: Glycolipid biosynthesis. Proteins placed by automatic annotation (unreviewed entries).

Sub-pathway: lipid IV(A) from (3R)-3-hydroxytetradecanoyl-[acyl-carrier-protein] and UDP-N-acetyl-alpha-D-glucosamine
Step 2 of 6: UDP-3-O-acyl-N-acetylglucosamine deacetylase (EC 3.5.1.108); 3-hydroxyacyl-[acyl-carrier-protein] dehydratase (EC 4.2.1.59). Genes: lpxC (Weevi_0500, F0NZ90)
  a UDP-3-O-[(3R)-3-hydroxyacyl]-N-acetyl-alpha-D-glucosamine + H2O = a UDP-3-O-[(3R)-3-hydroxyacyl]-alpha-D-glucosamine + acetate [RHEA:67816]
  a (3R)-hydroxyacyl-[ACP] = a (2E)-enoyl-[ACP] + H2O [RHEA:13097]
Step 6 of 6: tetraacyldisaccharide 4'-kinase (EC 2.7.1.130). Genes: lpxK (Weevi_1695, F0NZW4)
  a lipid A disaccharide + ATP = a lipid IVA + ADP + H(+) [RHEA:67840]
